Organism: Lactococcus allomyrinae. Proteins placed by automatic annotation (unreviewed entries).

Sub-pathway: 2-amino-4-hydroxy-6-hydroxymethyl-7,8-dihydropteridine diphosphate from 7,8-dihydroneopterin triphosphate
Step 3 of 4: dihydroneopterin aldolase (EC 4.1.2.25). Genes: folB (D7I46_03990, A0A387BE31)
  7,8-dihydroneopterin = 6-hydroxymethyl-7,8-dihydropterin + glycolaldehyde [RHEA:10540]
Step 4 of 4: 2-amino-4-hydroxy-6-hydroxymethyldihydropteridine diphosphokinase (EC 2.7.6.3); GTP cyclohydrolase I (EC 3.5.4.16). Genes: folE (D7I46_03985, A0A387BP61)
  6-hydroxymethyl-7,8-dihydropterin + ATP = (7,8-dihydropterin-6-yl)methyl diphosphate + AMP + H(+) [RHEA:11412]
  GTP + H2O = 7,8-dihydroneopterin 3'-triphosphate + formate + H(+) [RHEA:17473]

Sub-pathway: 7,8-dihydrofolate from 2-amino-4-hydroxy-6-hydroxymethyl-7,8-dihydropteridine diphosphate and 4-aminobenzoate
Step 1 of 2: dihydropteroate synthase (EC 2.5.1.15). Genes: folP (D7I46_03980, A0A387BHG1)
  (7,8-dihydropterin-6-yl)methyl diphosphate + 4-aminobenzoate = 7,8-dihydropteroate + diphosphate [RHEA:19949]

Sub-pathway: 5,6,7,8-tetrahydrofolate from 7,8-dihydrofolate
Step 1 of 1: dihydrofolate reductase (EC 1.5.1.3). Genes: D7I46_04010 (A0A387BGR5)
  (6S)-5,6,7,8-tetrahydrofolate + NADP(+) = 7,8-dihydrofolate + NADPH + H(+) [RHEA:15009]

Pathway: tetrahydrofolate biosynthesis (cofactor biosynthesis) in Lactococcus allomyrinae.
